Protein processing in endoplasmic reticulum - Hydrogenophilus thermoluteolus
KEGG pathway htl04141
Organism: Hydrogenophilus thermoluteolus (Prokaryotes > Bacteria > other Pseudomonadota > Hydrogenophilus)
The steps and any description are KEGG's general ones. This genome's genes are matched to them by orthology.
Class: Genetic Information Processing > Folding, sorting and degradation

The endoplasmic reticulum (ER) is a subcellular organelle where proteins are folded with the help of lumenal chaperones. Newly synthesized peptides enter the ER via the sec61 pore and are glycosylated. Correctly folded proteins are packaged into transport vesicles that shuttle them to the Golgi complex. Misfolded proteins are retained within the ER lumen in complex with molecular chaperones. Proteins that are terminally misfolded bind to BiP and are directed toward degradation through the proteasome in a process called ER-associated degradation (ERAD). Accumulation of misfolded proteins in the ER causes ER stress and activates a signaling pathway called the unfolded protein response (UPR). In certain severe situations, however, the protective mechanisms activated by the UPR are not sufficient to restore normal ER function and cells die by apoptosis.

Genes
* hptG (HPTL_1505): molecular chaperone HtpG [K04079]
* HPTL_1354: heat shock protein Hsp20 [K13993]
* HPTL_1880: heat-shock protein Hsp20 [K13993]
